# Base excision repair - Demequina capsici
KEGG pathway dcp03410
Organism: Demequina capsici (Prokaryotes > Bacteria > Actinomycetota > Demequina)
Genes are placed on KEGG's reference pathway by orthology. The organism may not use every step.
Class: Genetic Information Processing > Replication and repair

Genes:
* nth (RN607_13015): (GenBank) endonuclease III [K10773; EC 3.2.2.-, 4.2.99.18]
* RN607_02335: uracil-DNA glycosylase [K03648; EC 3.2.2.27]
* RN607_13090: A/G-specific adenine glycosylase [K03575; EC 3.2.2.31]
* mutM (RN607_04510): (GenBank) bifunctional DNA-formamidopyrimidine glycosylase/DNA-(apurinic or apyrimidinic site) lyase [K10563; EC 3.2.2.23, 4.2.99.18]
* RN607_07715: AlkA N-terminal domain-containing protein [K13529; EC 3.2.2.21]
* RN607_00235: DNA-3-methyladenine glycosylase I [K01246; EC 3.2.2.20]
* RN607_09310: uracil-DNA glycosylase family protein [K03649; EC 3.2.2.28]
* RN607_00850: exodeoxyribonuclease III [K01142; EC 3.1.11.2]
* RN607_11295: exodeoxyribonuclease III [K01142; EC 3.1.11.2]
* polA (RN607_07480): (GenBank) DNA polymerase I [K02335; EC 2.7.7.7]
* ligA (RN607_09960): (GenBank) NAD-dependent DNA ligase LigA [K01972; EC 6.5.1.2]
